Organism: Nesterenkonia sphaerica. Proteins placed by automatic annotation (unreviewed entries).

Sub-pathway: 7,8-diaminononanoate from 8-amino-7-oxononanoate (SAM route)
Step 1 of 1: adenosylmethionine--8-amino-7-oxononanoate transaminase (EC 2.6.1.62). Genes: bioA (FEF27_12665, A0A5R8ZXM1)
  (8S)-8-amino-7-oxononanoate + S-adenosyl-L-methionine = S-adenosyl-4-methylsulfanyl-2-oxobutanoate + (7R,8S)-7,8-diammoniononanoate [RHEA:16861]

Sub-pathway: biotin from 7,8-diaminononanoate
Step 1 of 2: dethiobiotin synthase (EC 6.3.3.3). Genes: bioD (FEF27_12650, A0A5R8ZY46)
  (7R,8S)-7,8-diammoniononanoate + CO2 + ATP = (4R,5S)-dethiobiotin + ADP + phosphate + 3 H(+) [RHEA:15805]
Step 2 of 2: biotin synthase (EC 2.8.1.6). Genes: bioB (FEF27_12670, A0A5R9A075)
  (4R,5S)-dethiobiotin + (sulfur carrier)-SH + 2 reduced [2Fe-2S]-[ferredoxin] + 2 S-adenosyl-L-methionine = (sulfur carrier)-H + biotin + 2 5'-deoxyadenosine + 2 L-methionine + 2 oxidized [2Fe-2S]-[ferredoxin] [RHEA:22060]

Pathway: biotin biosynthesis (cofactor biosynthesis) in Nesterenkonia sphaerica.
